Polypeptide chain elongation in Fructilactobacillus lindneri DSM 20690 = JCM 11027

Class: Protein biosynthesis. Proteins placed by automatic annotation (unreviewed entries).

Other members. Genes: efp (IV52_GL000465, A0A0R2JXY1)
